Regulon: Lus10031526.g targets (part 1 of 2)
Species: Linum usitatissimum
Database: PlantRegMap

Targets with a motif in a conserved element (1997):
Lus10026361.g, Lus10041743.g, Lus10035393.g, Lus10040007.g, Lus10006639.g, Lus10019208.g, Lus10012277.g, Lus10005923.g, Lus10017001.g, Lus10001685.g, Lus10042004.g, Lus10029042.g, Lus10034018.g, Lus10009755.g, Lus10002835.g, Lus10008141.g, Lus10038511.g, Lus10013717.g, Lus10013494.g, Lus10024979.g, Lus10019034.g, Lus10030249.g, Lus10022699.g, Lus10015859.g, Lus10028496.g,
Lus10019800.g, Lus10038076.g, Lus10021242.g, Lus10040662.g, Lus10030225.g, Lus10027152.g, Lus10017476.g, Lus10022813.g, Lus10038414.g, Lus10021438.g, Lus10006069.g, Lus10008939.g, Lus10001663.g, Lus10006395.g, Lus10024521.g, Lus10014041.g, Lus10009265.g, Lus10012191.g, Lus10018893.g, Lus10006927.g, Lus10026839.g, Lus10021583.g, Lus10014996.g, Lus10015071.g, Lus10019914.g,
Lus10022253.g, Lus10036556.g, Lus10021483.g, Lus10018076.g, Lus10022347.g, Lus10029886.g, Lus10033445.g, Lus10000590.g, Lus10014225.g, Lus10032657.g, Lus10021196.g, Lus10022453.g, Lus10008278.g, Lus10026980.g, Lus10024847.g, Lus10028589.g, Lus10022434.g, Lus10020240.g, Lus10012857.g, Lus10025871.g, Lus10035093.g, Lus10019046.g, Lus10028497.g, Lus10001461.g, Lus10023702.g,
Lus10017968.g, Lus10015314.g, Lus10028087.g, Lus10026568.g, Lus10037448.g, Lus10013159.g, Lus10020714.g, Lus10014002.g, Lus10038996.g, Lus10038255.g, Lus10003859.g, Lus10043337.g, Lus10030243.g, Lus10031345.g, Lus10037071.g, Lus10019753.g, Lus10034551.g, Lus10001102.g, Lus10023561.g, Lus10038205.g, Lus10029902.g, Lus10037451.g, Lus10019842.g, Lus10034514.g, Lus10021665.g,
Lus10019249.g, Lus10041108.g, Lus10038665.g, Lus10034655.g, Lus10038911.g, Lus10003709.g, Lus10038256.g, Lus10036529.g, Lus10000658.g, Lus10013312.g, Lus10025294.g, Lus10043360.g, Lus10016943.g, Lus10018560.g, Lus10006436.g, Lus10013298.g, Lus10039253.g, Lus10013370.g, Lus10010722.g, Lus10011765.g, Lus10041651.g, Lus10036877.g, Lus10002810.g, Lus10030556.g, Lus10034154.g,
Lus10002110.g, Lus10023719.g, Lus10034396.g, Lus10023103.g, Lus10024942.g, Lus10015238.g, Lus10011094.g, Lus10018985.g, Lus10006771.g, Lus10021790.g, Lus10007849.g, Lus10031069.g, Lus10000492.g, Lus10012680.g, Lus10026984.g, Lus10030379.g, Lus10015228.g, Lus10012920.g, Lus10008817.g, Lus10032170.g, Lus10040780.g, Lus10007317.g, Lus10029071.g, Lus10036682.g, Lus10018542.g,
Lus10021304.g, Lus10005518.g, Lus10033117.g, Lus10040123.g, Lus10014756.g, Lus10000985.g, Lus10012114.g, Lus10023376.g, Lus10014059.g, Lus10018805.g, Lus10019174.g, Lus10026238.g, Lus10007805.g, Lus10011379.g, Lus10004489.g, Lus10021362.g, Lus10018731.g, Lus10034405.g, Lus10008482.g, Lus10032325.g, Lus10015694.g, Lus10029240.g, Lus10007839.g, Lus10017128.g, Lus10028576.g,
Lus10042797.g, Lus10018679.g, Lus10042367.g, Lus10026017.g, Lus10035615.g, Lus10011138.g, Lus10035133.g, Lus10026103.g, Lus10020505.g, Lus10019889.g, Lus10036054.g, Lus10002298.g, Lus10021534.g, Lus10002347.g, Lus10017385.g, Lus10021769.g, Lus10034137.g, Lus10041924.g, Lus10011576.g, Lus10009022.g, Lus10009836.g, Lus10033572.g, Lus10008610.g, Lus10007294.g, Lus10040870.g,
Lus10014766.g, Lus10041883.g, Lus10035183.g, Lus10031256.g, Lus10009026.g, Lus10007319.g, Lus10029733.g, Lus10042591.g, Lus10033215.g, Lus10039190.g, Lus10002086.g, Lus10042185.g, Lus10038890.g, Lus10022597.g, Lus10042525.g, Lus10018474.g, Lus10009539.g, Lus10028559.g, Lus10018885.g, Lus10016127.g, Lus10029432.g, Lus10026477.g, Lus10021284.g, Lus10028225.g, Lus10039816.g,
Lus10013231.g, Lus10034554.g, Lus10031325.g, Lus10034378.g, Lus10001624.g, Lus10026504.g, Lus10006615.g, Lus10014703.g, Lus10015571.g, Lus10001837.g, Lus10028281.g, Lus10003250.g, Lus10023581.g, Lus10004336.g, Lus10039263.g, Lus10016790.g, Lus10003664.g, Lus10022882.g, Lus10014325.g, Lus10007220.g, Lus10039758.g, Lus10016176.g, Lus10017308.g, Lus10023612.g, Lus10039019.g,
Lus10015896.g, Lus10014319.g, Lus10006570.g, Lus10008475.g, Lus10012007.g, Lus10041049.g, Lus10037588.g, Lus10034688.g, Lus10018695.g, Lus10007272.g, Lus10025140.g, Lus10007206.g, Lus10041750.g, Lus10003051.g, Lus10011572.g, Lus10014421.g, Lus10027195.g, Lus10008949.g, Lus10020289.g, Lus10003715.g, Lus10005519.g, Lus10039755.g, Lus10012712.g, Lus10028210.g, Lus10026315.g,
Lus10022547.g, Lus10026567.g, Lus10029340.g, Lus10025815.g, Lus10011207.g, Lus10002982.g, Lus10001977.g, Lus10006791.g, Lus10043280.g, Lus10033167.g, Lus10001368.g, Lus10009054.g, Lus10018365.g, Lus10017776.g, Lus10015404.g, Lus10014998.g, Lus10003525.g, Lus10004814.g, Lus10030751.g, Lus10030250.g, Lus10008478.g, Lus10011398.g, Lus10015800.g, Lus10005158.g, Lus10042574.g,
Lus10018869.g, Lus10040898.g, Lus10006881.g, Lus10030917.g, Lus10017565.g, Lus10008170.g, Lus10013421.g, Lus10029273.g, Lus10014845.g, Lus10022356.g, Lus10003235.g, Lus10015989.g, Lus10003384.g, Lus10039770.g, Lus10040977.g, Lus10024975.g, Lus10021401.g, Lus10008419.g, Lus10008782.g, Lus10006043.g, Lus10033683.g, Lus10005195.g, Lus10030449.g, Lus10017990.g, Lus10002171.g,
Lus10030029.g, Lus10019934.g, Lus10002815.g, Lus10040157.g, Lus10039189.g, Lus10010820.g, Lus10013653.g, Lus10031247.g, Lus10018094.g, Lus10019160.g, Lus10031366.g, Lus10023854.g, Lus10006466.g, Lus10003249.g, Lus10038286.g, Lus10017309.g, Lus10042672.g, Lus10029370.g, Lus10005342.g, Lus10003570.g, Lus10037848.g, Lus10022646.g, Lus10016536.g, Lus10011232.g, Lus10034474.g,
Lus10014981.g, Lus10017723.g, Lus10008238.g, Lus10035559.g, Lus10043113.g, Lus10026476.g, Lus10009654.g, Lus10000445.g, Lus10003959.g, Lus10031240.g, Lus10041020.g, Lus10002664.g, Lus10019636.g, Lus10011065.g, Lus10026388.g, Lus10018730.g, Lus10013850.g, Lus10000872.g, Lus10024435.g, Lus10003512.g, Lus10024682.g, Lus10028352.g, Lus10031769.g, Lus10016855.g, Lus10024204.g,
Lus10019547.g, Lus10007284.g, Lus10040498.g, Lus10038830.g, Lus10009891.g, Lus10014206.g, Lus10007064.g, Lus10004283.g, Lus10019493.g, Lus10032612.g, Lus10034606.g, Lus10036683.g, Lus10035653.g, Lus10006131.g, Lus10019321.g, Lus10024160.g, Lus10024344.g, Lus10034658.g, Lus10028429.g, Lus10009309.g, Lus10035310.g, Lus10009801.g, Lus10016969.g, Lus10014464.g, Lus10039722.g,
Lus10038083.g, Lus10027804.g, Lus10039793.g, Lus10034312.g, Lus10022290.g, Lus10031013.g, Lus10009939.g, Lus10015004.g, Lus10037591.g, Lus10043003.g, Lus10034488.g, Lus10024509.g, Lus10021402.g, Lus10027371.g, Lus10017163.g, Lus10001502.g, Lus10033965.g, Lus10040162.g, Lus10036675.g, Lus10007924.g, Lus10033020.g, Lus10001221.g, Lus10019666.g, Lus10013352.g, Lus10035411.g,
Lus10001771.g, Lus10031462.g, Lus10023742.g, Lus10024052.g, Lus10010707.g, Lus10030163.g, Lus10029665.g, Lus10004216.g, Lus10012775.g, Lus10007645.g, Lus10016858.g, Lus10019038.g, Lus10003536.g, Lus10024097.g, Lus10011069.g, Lus10013941.g, Lus10017615.g, Lus10004807.g, Lus10037881.g, Lus10021497.g, Lus10013324.g, Lus10011195.g, Lus10016757.g, Lus10001644.g, Lus10022395.g,
Lus10027515.g, Lus10016235.g, Lus10010256.g, Lus10012270.g, Lus10020655.g, Lus10011060.g, Lus10014294.g, Lus10014698.g, Lus10027067.g, Lus10032796.g, Lus10026140.g, Lus10000444.g, Lus10021861.g, Lus10029889.g, Lus10028582.g, Lus10042873.g, Lus10039475.g, Lus10039599.g, Lus10012387.g, Lus10019856.g, Lus10014164.g, Lus10034119.g, Lus10036815.g, Lus10040219.g, Lus10025083.g,
Lus10025479.g, Lus10028854.g, Lus10008839.g, Lus10032191.g, Lus10027863.g, Lus10038930.g, Lus10027662.g, Lus10012220.g, Lus10012481.g, Lus10005106.g, Lus10014757.g, Lus10026749.g, Lus10017311.g, Lus10009453.g, Lus10025574.g, Lus10037932.g, Lus10026762.g, Lus10010407.g, Lus10042663.g, Lus10031434.g, Lus10036694.g, Lus10012158.g, Lus10036916.g, Lus10000510.g, Lus10028564.g,
Lus10030973.g, Lus10023298.g, Lus10025026.g, Lus10031529.g, Lus10029283.g, Lus10020180.g, Lus10034345.g, Lus10002814.g, Lus10024850.g, Lus10024183.g, Lus10013540.g, Lus10024768.g, Lus10037611.g, Lus10003057.g, Lus10017322.g, Lus10014610.g, Lus10029368.g, Lus10030526.g, Lus10036333.g, Lus10015366.g, Lus10022808.g, Lus10027998.g, Lus10013275.g, Lus10037456.g, Lus10020783.g,
Lus10003620.g, Lus10029848.g, Lus10032052.g, Lus10005938.g, Lus10009065.g, Lus10028705.g, Lus10012579.g, Lus10014562.g, Lus10003898.g, Lus10031409.g, Lus10010277.g, Lus10013354.g, Lus10008139.g, Lus10011061.g, Lus10000924.g, Lus10016413.g, Lus10027866.g, Lus10002811.g, Lus10036996.g, Lus10026772.g, Lus10037580.g, Lus10040757.g, Lus10010268.g, Lus10000789.g, Lus10020462.g,
Lus10008166.g, Lus10039791.g, Lus10003031.g, Lus10022218.g, Lus10013932.g, Lus10010053.g, Lus10002281.g, Lus10016736.g, Lus10001294.g, Lus10034091.g, Lus10003675.g, Lus10037708.g, Lus10037643.g, Lus10012814.g, Lus10041419.g, Lus10013152.g, Lus10024716.g, Lus10042262.g, Lus10013488.g, Lus10018421.g, Lus10028179.g, Lus10032635.g, Lus10007745.g, Lus10016032.g, Lus10018899.g,
Lus10016462.g, Lus10010958.g, Lus10016177.g, Lus10030835.g, Lus10018676.g, Lus10012102.g, Lus10034804.g, Lus10024556.g, Lus10003657.g, Lus10013856.g, Lus10030694.g, Lus10000563.g, Lus10002206.g, Lus10005816.g, Lus10027347.g, Lus10030915.g, Lus10038882.g, Lus10035387.g, Lus10033341.g, Lus10020572.g, Lus10027886.g, Lus10012909.g, Lus10035227.g, Lus10009842.g, Lus10025967.g,
Lus10005668.g, Lus10025443.g, Lus10020888.g, Lus10016422.g, Lus10034642.g, Lus10007906.g, Lus10006846.g, Lus10015102.g, Lus10029220.g, Lus10021754.g, Lus10019496.g, Lus10038451.g, Lus10016464.g, Lus10042069.g, Lus10036879.g, Lus10040234.g, Lus10024396.g, Lus10022342.g, Lus10030026.g, Lus10041884.g, Lus10041267.g, Lus10027706.g, Lus10012918.g, Lus10008518.g, Lus10027292.g,
Lus10021783.g, Lus10036174.g, Lus10025635.g, Lus10023135.g, Lus10011851.g, Lus10004729.g, Lus10013213.g, Lus10031532.g, Lus10026658.g, Lus10000525.g, Lus10030361.g, Lus10038206.g, Lus10019903.g, Lus10000963.g, Lus10013329.g, Lus10040038.g, Lus10007322.g, Lus10029997.g, Lus10011590.g, Lus10002839.g, Lus10042575.g, Lus10019930.g, Lus10010361.g, Lus10008417.g, Lus10028957.g,
Lus10028989.g, Lus10010789.g, Lus10014356.g, Lus10042071.g, Lus10011758.g, Lus10019030.g, Lus10014155.g, Lus10039349.g, Lus10025605.g, Lus10013931.g, Lus10001288.g, Lus10026016.g, Lus10006272.g, Lus10011054.g, Lus10005881.g, Lus10005104.g, Lus10029574.g, Lus10009659.g, Lus10000663.g, Lus10021746.g, Lus10021901.g, Lus10005629.g, Lus10017738.g, Lus10015292.g, Lus10027538.g,
Lus10013353.g, Lus10011095.g, Lus10002861.g, Lus10037879.g, Lus10012653.g, Lus10039440.g, Lus10028309.g, Lus10008305.g, Lus10039249.g, Lus10039561.g, Lus10030120.g, Lus10024412.g, Lus10009783.g, Lus10036476.g, Lus10025442.g, Lus10022724.g, Lus10005145.g, Lus10018864.g, Lus10022565.g, Lus10021813.g, Lus10019579.g, Lus10012534.g, Lus10030598.g, Lus10006058.g, Lus10009357.g,
Lus10018533.g, Lus10029001.g, Lus10022798.g, Lus10020053.g, Lus10005357.g, Lus10027309.g, Lus10019902.g, Lus10021090.g, Lus10023205.g, Lus10038009.g, Lus10030651.g, Lus10013894.g, Lus10005364.g, Lus10021707.g, Lus10009399.g, Lus10031372.g, Lus10012835.g, Lus10034844.g, Lus10023637.g, Lus10012808.g, Lus10007901.g, Lus10013835.g, Lus10042020.g, Lus10003373.g, Lus10036953.g,
Lus10007646.g, Lus10023206.g, Lus10020816.g, Lus10017974.g, Lus10008504.g, Lus10015330.g, Lus10028699.g, Lus10017197.g, Lus10033528.g, Lus10033446.g, Lus10020829.g, Lus10011800.g, Lus10005707.g, Lus10037597.g, Lus10015268.g, Lus10040272.g, Lus10022923.g, Lus10016555.g, Lus10000986.g, Lus10039151.g, Lus10030951.g, Lus10006469.g, Lus10019451.g, Lus10005419.g, Lus10011376.g,
Lus10027282.g, Lus10005700.g, Lus10039156.g, Lus10009021.g, Lus10003159.g, Lus10028972.g, Lus10011290.g, Lus10038008.g, Lus10022789.g, Lus10027776.g, Lus10010824.g, Lus10017493.g, Lus10007965.g, Lus10006664.g, Lus10022820.g, Lus10006635.g, Lus10004496.g, Lus10013896.g, Lus10031920.g, Lus10030658.g, Lus10001857.g, Lus10012076.g, Lus10005818.g, Lus10020198.g, Lus10002186.g,
Lus10024621.g, Lus10033984.g, Lus10038915.g, Lus10026429.g, Lus10025548.g, Lus10037638.g, Lus10026313.g, Lus10020132.g, Lus10003934.g, Lus10034974.g, Lus10029191.g, Lus10018905.g, Lus10039620.g, Lus10011621.g, Lus10005019.g, Lus10023800.g, Lus10014239.g, Lus10035470.g, Lus10028668.g, Lus10020084.g, Lus10019945.g, Lus10029420.g, Lus10039825.g, Lus10034349.g, Lus10021839.g,
Lus10013493.g, Lus10018535.g, Lus10030731.g, Lus10004917.g, Lus10004545.g, Lus10010905.g, Lus10029114.g, Lus10026222.g, Lus10038366.g, Lus10023982.g, Lus10026088.g, Lus10014211.g, Lus10015083.g, Lus10024625.g, Lus10042268.g, Lus10043384.g, Lus10026199.g, Lus10010150.g, Lus10036211.g, Lus10013037.g, Lus10020380.g, Lus10016217.g, Lus10017041.g, Lus10041451.g, Lus10011850.g,
Lus10042982.g, Lus10016266.g, Lus10043237.g, Lus10030666.g, Lus10026824.g, Lus10035224.g, Lus10020683.g, Lus10011504.g, Lus10042327.g, Lus10030601.g, Lus10027742.g, Lus10020801.g, Lus10001226.g, Lus10026001.g, Lus10033992.g, Lus10026182.g, Lus10015412.g, Lus10040587.g, Lus10004538.g, Lus10036367.g, Lus10036707.g, Lus10025069.g, Lus10040436.g, Lus10039173.g, Lus10027318.g,
Lus10024440.g, Lus10022675.g, Lus10006916.g, Lus10019413.g, Lus10019491.g, Lus10037880.g, Lus10028685.g, Lus10013468.g, Lus10018451.g, Lus10015782.g, Lus10042214.g, Lus10004653.g, Lus10040960.g, Lus10002920.g, Lus10029270.g, Lus10010973.g, Lus10027042.g, Lus10031561.g, Lus10037059.g, Lus10039746.g, Lus10035521.g, Lus10008424.g, Lus10022431.g, Lus10008408.g, Lus10035265.g,
Lus10008189.g, Lus10038857.g, Lus10030889.g, Lus10035288.g, Lus10016607.g, Lus10008261.g, Lus10041308.g, Lus10022867.g, Lus10034862.g, Lus10032491.g, Lus10024878.g, Lus10021416.g, Lus10041424.g, Lus10032155.g, Lus10001625.g, Lus10034257.g, Lus10016872.g, Lus10037450.g, Lus10025059.g, Lus10030268.g, Lus10024806.g, Lus10001815.g, Lus10013929.g, Lus10027091.g, Lus10031104.g,
Lus10003513.g, Lus10027255.g, Lus10042354.g, Lus10030088.g, Lus10032122.g, Lus10018355.g, Lus10022200.g, Lus10011506.g, Lus10014975.g, Lus10016780.g, Lus10020515.g, Lus10006844.g, Lus10001838.g, Lus10041573.g, Lus10032780.g, Lus10027189.g, Lus10002789.g, Lus10021004.g, Lus10040418.g, Lus10020606.g, Lus10011430.g, Lus10039752.g, Lus10016090.g, Lus10041746.g, Lus10034232.g,
Lus10043342.g, Lus10018246.g, Lus10012426.g, Lus10009697.g, Lus10023182.g, Lus10040489.g, Lus10026856.g, Lus10038229.g, Lus10002037.g, Lus10032288.g, Lus10007764.g, Lus10042556.g, Lus10027114.g, Lus10034084.g, Lus10038850.g, Lus10014525.g, Lus10007529.g, Lus10042702.g, Lus10030030.g, Lus10031735.g, Lus10004102.g, Lus10017763.g, Lus10016420.g, Lus10030042.g, Lus10028871.g,
Lus10007679.g, Lus10036116.g, Lus10027537.g, Lus10007792.g, Lus10027633.g, Lus10011413.g, Lus10031126.g, Lus10034834.g, Lus10026155.g, Lus10016973.g, Lus10033819.g, Lus10011124.g, Lus10014430.g, Lus10040388.g, Lus10026437.g, Lus10004543.g, Lus10030482.g, Lus10041410.g, Lus10012611.g, Lus10009147.g, Lus10040176.g, Lus10040183.g, Lus10025209.g, Lus10006017.g, Lus10026404.g,
Lus10030829.g, Lus10018315.g, Lus10001278.g, Lus10017966.g, Lus10035449.g, Lus10037622.g, Lus10018448.g, Lus10042572.g, Lus10004362.g, Lus10038424.g, Lus10004889.g, Lus10005244.g, Lus10029990.g, Lus10002407.g, Lus10018623.g, Lus10041612.g, Lus10026699.g, Lus10008177.g, Lus10024879.g, Lus10008628.g, Lus10010020.g, Lus10004743.g, Lus10018400.g, Lus10003996.g, Lus10035678.g
